Protoporphyrin-IX biosynthesis in Microbacterium mangrovi

Class: Porphyrin-containing compound metabolism. Proteins placed by automatic annotation (unreviewed entries).

Sub-pathway: 5-aminolevulinate from L-glutamyl-tRNA(Glu)
Step 1 of 2: glutamyl-tRNA reductase (EC 1.2.1.70). Genes: hemA (LK09_00095, A0A0B2ADL4)
  (S)-4-amino-5-oxopentanoate + tRNA(Glu) + NADP(+) = L-glutamyl-tRNA(Glu) + NADPH + H(+) [RHEA:12344]
Step 2 of 2: glutamate-1-semialdehyde 2,1-aminomutase (EC 5.4.3.8). Genes: hemL (LK09_00150, A0A0B2AEE0)
  (S)-4-amino-5-oxopentanoate = 5-aminolevulinate [RHEA:14265]

Sub-pathway: coproporphyrinogen-III from 5-aminolevulinate
Step 1 of 4: porphobilinogen synthase (EC 4.2.1.24). Genes: LK09_00145 (A0A0B2AAA1)
  2 5-aminolevulinate = porphobilinogen + 2 H2O + H(+) [RHEA:24064]
Step 4 of 4: uroporphyrinogen decarboxylase (EC 4.1.1.37). Genes: hemE (LK09_00105, A0A0B2ADA7)
  uroporphyrinogen III + 4 H(+) = coproporphyrinogen III + 4 CO2 [RHEA:19865]
